Vitamin B6 metabolism in Chryseobacterium arthrosphaerae
Subsystem of 651561.15 (emmamglass/ProbioticsAndWomensHealth), a genome-scale metabolic model of Chryseobacterium arthrosphaerae. It holds 10 reactions and 7 genes.
The model file names no subsystems; reactions are grouped by the subsystem or pathway that their identifiers have in BiGG, VMH, KEGG or MetaCyc, so a group may be only a fragment of its pathway.
The model names genes by KEGG entries, such as bur:Bcep18194_B2855. These are probably homologs, not this organism's own genes.

1. PYRIDOXINE-4-DEHYDROGENASE-RXN, EC 1.1.1.65
   Pyridoxol + NADP ⇌ Pyridoxal + NADPH + H+  (cytosol)
   Genes: bur:Bcep18194_B2855 or rpc:RPC_0451

2. O-Phospho-4-hydroxy-L-threonine:2-oxoglutarate aminotransferase, EC 2.6.1.52
   4-(Phosphonooxy)-threonine + 2-Oxoglutarate ⇌ 2-Oxo-3-hydroxy-4-phosphobutanoate + L-Glutamate  (cytosol)
   Genes: carh:EGY05_07150

3. O-Phospho-4-hydroxy-L-threonine phospho-lyase (adding water), EC 4.2.3.1
   H2O + 4-(Phosphonooxy)-threonine → 4-Hydroxy-L-threonine + Phosphate  (cytosol)
   Genes: carh:EGY05_17605

4. 1.4.3.5 (Plastidal)
   Pyridoxamine phosphate + H2O + O2 → NH3 + Pyridoxal phosphate + H2O2  (cytosol)
   Genes: carh:EGY05_16950

5. Pyridoxine:oxygen oxidoreductase (deaminating), EC 1.1.3.12, 1.4.3.5
   O2 + Pyridoxol → H2O2 + Pyridoxal  (cytosol)
   Genes: carh:EGY05_16950

6. Pyridoxamine:oxygen oxidoreductase (deaminating), EC 1.4.3.5
   PM + H2O + O2 → NH3 + H2O2 + Pyridoxal  (cytosol)
   Genes: carh:EGY05_16950

7. NAD-dependent threonine 4-phosphate dehydrogenase, EC 1.1.1.262
   NAD + 4-(Phosphonooxy)-threonine ⇌ 2-Amino-3-oxo-4-phosphonooxybutyrate + NADH + H+  (cytosol)
   Genes: carh:EGY05_19450

8. rxn05116
   H+ + 2-Amino-3-oxo-4-phosphonooxybutyrate → CO2 + 3-Amino-2-oxopropyl phosphate  (cytosol)
   Genes: carh:EGY05_19450

9. pyridoxine 5'-phosphate synthase, EC 2.6.99.2
   3-Amino-2-oxopropyl phosphate + 1-deoxy-D-xylulose5-phosphate → 2 H2O + Phosphate + H+ + Pyridoxine phosphate  (cytosol)
   Genes: carh:EGY05_15065

10. 1.4.3.5 (Plastidal)
   Pyridoxine phosphate + O2 → Pyridoxal phosphate + H2O2  (cytosol)
   Genes: carh:EGY05_16950

Genes: bur:Bcep18194_B2855, rpc:RPC_0451, carh:EGY05_07150, carh:EGY05_17605, carh:EGY05_16950, carh:EGY05_15065, carh:EGY05_19450